A KEGG organism pathway
Organism: Campylobacter vulpis (Prokaryotes > Bacteria > Campylobacterota > Campylobacter)
The steps and any description are KEGG's general ones. This genome's genes are matched to them by orthology.
Only part of this genome's gene assignments is listed here.

Reactions:
UDP-N-acetyl-alpha-D-glucosamine => UDP-N-acetyl-3-(1-carboxyvinyl)-D-glucosamine. Phosphoenolpyruvate + UDP-N-acetyl-alpha-D-glucosamine <=> UDP-N-acetyl-3-(1-carboxyvinyl)-D-glucosamine + Orthophosphate (R00660, EC 2.5.1.7). Catalysed by UDP-N-acetylglucosamine 1-carboxyvinyltransferase: murA (CVULP_1013).
UDP-N-acetyl-3-(1-carboxyvinyl)-D-glucosamine => UDP-N-acetylmuramate. UDP-N-acetylmuramate + NAD+ <=> UDP-N-acetyl-3-(1-carboxyvinyl)-D-glucosamine + NADH + H+ (R03191, EC 1.3.1.98). Catalysed by UDP-N-acetylmuramate dehydrogenase: murB (CVULP_1592).
UDP-N-acetylmuramate => UDP-N-acetylmuramoyl-L-alanine. ATP + UDP-N-acetylmuramate + L-Alanine <=> ADP + Orthophosphate + UDP-N-acetylmuramoyl-L-alanine (R03193, EC 6.3.2.8). Catalysed by UDP-N-acetylmuramate--alanine ligase: murC (CVULP_0581).
UDP-N-acetylmuramoyl-L-alanine => UDP-N-acetylmuramoyl-L-alanyl-D-glutamate. ATP + UDP-N-acetylmuramoyl-L-alanine + D-Glutamate <=> ADP + Orthophosphate + UDP-N-acetylmuramoyl-L-alanyl-D-glutamate (R02783, EC 6.3.2.9). Catalysed by UDP-N-acetylmuramoylalanine--D-glutamate ligase: murD (CVULP_0476).
UDP-N-acetylmuramoyl-L-alanyl-gamma-D-glutamyl-L-lysine + D-Alanyl-D-alanine => UDPMurNAc(oyl-L-Ala-D-gamma-Glu-L-Lys-D-Ala-D-Ala). ATP + UDP-N-acetylmuramoyl-L-alanyl-gamma-D-glutamyl-L-lysine + D-Alanyl-D-alanine <=> ADP + Orthophosphate + UDPMurNAc(oyl-L-Ala-D-gamma-Glu-L-Lys-D-Ala-D-Ala) (R04573, EC 6.3.2.10). Catalysed by UDP-N-acetylmuramoyl-tripeptide--D-alanyl-D-alanine ligase: murF (CVULP_1205).
UDPMurNAc(oyl-L-Ala-D-gamma-Glu-L-Lys-D-Ala-D-Ala) + di-trans,poly-cis-Undecaprenyl phosphate => MurAc(oyl-L-Ala-D-gamma-Glu-L-Lys-D-Ala-D-Ala)-diphospho-undecaprenol. UDPMurNAc(oyl-L-Ala-D-gamma-Glu-L-Lys-D-Ala-D-Ala) + di-trans,poly-cis-Undecaprenyl phosphate <=> UMP + MurAc(oyl-L-Ala-D-gamma-Glu-L-Lys-D-Ala-D-Ala)-diphospho-undecaprenol (R05629, EC 2.7.8.13). Catalysed by phospho-N-acetylmuramoyl-pentapeptide-transferase: mraY (CVULP_0608).
MurAc(oyl-L-Ala-D-gamma-Glu-L-Lys-D-Ala-D-Ala)-diphospho-undecaprenol => Undecaprenyl-diphospho-N-acetylmuramoyl-(N-acetylglucosamine)-L-alanyl-gamma-D-glutamyl-L-lysyl-D-alanyl-D-alanine. MurAc(oyl-L-Ala-D-gamma-Glu-L-Lys-D-Ala-D-Ala)-diphospho-undecaprenol + UDP-N-acetyl-alpha-D-glucosamine <=> Undecaprenyl-diphospho-N-acetylmuramoyl-(N-acetylglucosamine)-L-alanyl-gamma-D-glutamyl-L-lysyl-D-alanyl-D-alanine + UDP (R05662, EC 2.4.1.227). Catalysed by UDP-N-acetylglucosamine--N-acetylmuramyl-(pentapeptide) pyrophosphoryl-undecaprenol N-acetylglucosamine transferase: murG (CVULP_1184).
UDP-N-acetylmuramoyl-L-alanyl-D-glutamate => UDP-N-acetylmuramoyl-L-alanyl-gamma-D-glutamyl-meso-2,6-diaminopimelate. ATP + UDP-N-acetylmuramoyl-L-alanyl-D-glutamate + meso-2,6-Diaminoheptanedioate <=> ADP + Orthophosphate + UDP-N-acetylmuramoyl-L-alanyl-gamma-D-glutamyl-meso-2,6-diaminopimelate (R02788, EC 6.3.2.13). Catalysed by UDP-N-acetylmuramoyl-L-alanyl-D-glutamate--2,6-diaminopimelate ligase: murE (CVULP_0267).
UDP-N-acetylmuramoyl-L-alanyl-gamma-D-glutamyl-meso-2,6-diaminopimelate + D-Alanyl-D-alanine => UDP-N-acetylmuramoyl-L-alanyl-D-glutamyl-6-carboxy-L-lysyl-D-alanyl-D-alanine. ATP + UDP-N-acetylmuramoyl-L-alanyl-gamma-D-glutamyl-meso-2,6-diaminopimelate + D-Alanyl-D-alanine <=> ADP + Orthophosphate + UDP-N-acetylmuramoyl-L-alanyl-D-glutamyl-6-carboxy-L-lysyl-D-alanyl-D-alanine (R04617, EC 6.3.2.10). Catalysed by UDP-N-acetylmuramoyl-tripeptide--D-alanyl-D-alanine ligase: murF.
UDP-N-acetylmuramoyl-L-alanyl-D-glutamyl-6-carboxy-L-lysyl-D-alanyl-D-alanine + di-trans,poly-cis-Undecaprenyl phosphate => Undecaprenyl-diphospho-N-acetylmuramoyl-L-alanyl-D-glutamyl-meso-2,6-diaminopimeloyl-D-alanyl-D-alanine. UDP-N-acetylmuramoyl-L-alanyl-D-glutamyl-6-carboxy-L-lysyl-D-alanyl-D-alanine + di-trans,poly-cis-Undecaprenyl phosphate <=> UMP + Undecaprenyl-diphospho-N-acetylmuramoyl-L-alanyl-D-glutamyl-meso-2,6-diaminopimeloyl-D-alanyl-D-alanine (R05630, EC 2.7.8.13). Catalysed by phospho-N-acetylmuramoyl-pentapeptide-transferase: mraY.
Undecaprenyl-diphospho-N-acetylmuramoyl-L-alanyl-D-glutamyl-meso-2,6-diaminopimeloyl-D-alanyl-D-alanine => Undecaprenyl-diphospho-N-acetylmuramoyl-(N-acetylglucosamine)-L-alanyl-D-glutamyl-meso-2,6-diaminopimeloyl-D-alanyl-D-alanine. Undecaprenyl-diphospho-N-acetylmuramoyl-L-alanyl-D-glutamyl-meso-2,6-diaminopimeloyl-D-alanyl-D-alanine + UDP-N-acetyl-alpha-D-glucosamine <=> Undecaprenyl-diphospho-N-acetylmuramoyl-(N-acetylglucosamine)-L-alanyl-D-glutamyl-meso-2,6-diaminopimeloyl-D-alanyl-D-alanine + UDP (R05032, EC 2.4.1.227). Catalysed by UDP-N-acetylglucosamine--N-acetylmuramyl-(pentapeptide) pyrophosphoryl-undecaprenol N-acetylglucosamine transferase: murG.
UDP-N-acetyl-3-(1-carboxyvinyl)-D-glucosamine => UDP-N-acetylmuramate. UDP-N-acetylmuramate + NADP+ <=> UDP-N-acetyl-3-(1-carboxyvinyl)-D-glucosamine + NADPH + H+ (R03192, EC 1.3.1.98). Catalysed by UDP-N-acetylmuramate dehydrogenase: murB.
D-Alanine <=> D-Alanyl-D-alanine. ATP + 2 D-Alanine <=> ADP + Orthophosphate + D-Alanyl-D-alanine (R01150, EC 6.3.2.4). Catalysed by D-alanine-D-alanine ligase: ddlA (CVULP_1202).
trans,trans-Farnesyl diphosphate => di-trans,poly-cis-Undecaprenyl diphosphate. trans,trans-Farnesyl diphosphate + 8 Isopentenyl diphosphate <=> di-trans,poly-cis-Undecaprenyl diphosphate + 8 Diphosphate (R06447, EC 2.5.1.31). Catalysed by undecaprenyl diphosphate synthase: ispU (CVULP_0875).
di-trans,poly-cis-Undecaprenyl diphosphate => di-trans,poly-cis-Undecaprenyl phosphate. di-trans,poly-cis-Undecaprenyl diphosphate + H2O <=> di-trans,poly-cis-Undecaprenyl phosphate + Orthophosphate (R05627, EC 3.6.1.27). Catalysed by undecaprenyl-diphosphatase: bacA (CVULP_1662).

Other genes on the map:
ftsI (CVULP_0890): cell division protein FtsI (penicillin-binding protein 3) [K03587; EC 3.4.16.4]
ftsW (CVULP_1183): peptidoglycan glycosyltransferase [K03588; EC 2.4.99.28]
pbpA (CVULP_1269): penicillin-binding protein 1A [K05366; EC 2.4.99.28, 3.4.16.4]
mrdA (CVULP_0768): penicillin-binding protein 2 [K05515; EC 3.4.16.4]
rodA (CVULP_0440): peptidoglycan glycosyltransferase [K05837; EC 2.4.99.28]

This pathway is Peptidoglycan biosynthesis - Campylobacter vulpis.
KEGG pathway cvu00550
Class: Metabolism > Glycan biosynthesis and metabolism

Peptidoglycan is a macromolecule made of long aminosugar strands cross-linked by short peptides. It forms the cell wall in bacteria surrounding the cytoplasmic membrane. The glycan strands are typically comprised of repeating N-acetylglucosamine (GlcNAc) and N-acetylmuramic acid (MurNAc) disaccharides. Each MurNAc is linked to a peptide of three to five amino acid residues. Disaccharide subunits are first assembled on the cytoplasmic side of the bacterial membrane on a polyisoprenoid anchor (lipid I and II). Polymerization of disaccharide subunits by transglycosylases and cross-linking of glycan strands by transpeptidases occur on the other side of the membrane. Bacterial cell wall biosynthesis inhibitors form a major class of antibiotics.
